A KEGG organism pathway
Organism: Aliarcobacter lanthieri (Prokaryotes > Bacteria > Campylobacterota > Aliarcobacter)
The steps and any description are KEGG's general ones. This genome's genes are matched to them by orthology.

Reaction sequence 1:
1. 5-Phospho-alpha-D-ribose 1-diphosphate <=> 1-(5-Phospho-D-ribosyl)-ATP. 1-(5-Phospho-D-ribosyl)-ATP + Diphosphate <=> ATP + 5-Phospho-alpha-D-ribose 1-diphosphate (R01071, EC 2.4.2.17). Catalysed by ATP phosphoribosyltransferase: hisG(S) (ALANTH_0374).
2. 1-(5-Phospho-D-ribosyl)-ATP => Phosphoribosyl-AMP. 1-(5-Phospho-D-ribosyl)-ATP + H2O <=> Phosphoribosyl-AMP + Diphosphate (R04035, EC 3.6.1.31). Catalysed by phosphoribosyl-AMP cyclohydrolase / phosphoribosyl-ATP pyrophosphohydrolase: hisIE (ALANTH_0146).
3. Phosphoribosyl-AMP => 5-(5-Phospho-D-ribosylaminoformimino)-1-(5-phosphoribosyl)-imidazole-4-carboxamide. Phosphoribosyl-AMP + H2O <=> 5-(5-Phospho-D-ribosylaminoformimino)-1-(5-phosphoribosyl)-imidazole-4-carboxamide (R04037, EC 3.5.4.19). Catalysed by phosphoribosyl-AMP cyclohydrolase / phosphoribosyl-ATP pyrophosphohydrolase: hisIE.
4. 5-(5-Phospho-D-ribosylaminoformimino)-1-(5-phosphoribosyl)-imidazole-4-carboxamide <=> N-(5'-Phospho-D-1'-ribulosylformimino)-5-amino-1-(5''-phospho-D-ribosyl)-4-imidazolecarboxamide (R04640, EC 5.3.1.16). Catalysed by phosphoribosylformimino-5-aminoimidazole carboxamide ribotide isomerase: hisA (ALANTH_0507).
5. N-(5'-Phospho-D-1'-ribulosylformimino)-5-amino-1-(5''-phospho-D-ribosyl)-4-imidazolecarboxamide => D-erythro-1-(Imidazol-4-yl)glycerol 3-phosphate. N-(5'-Phospho-D-1'-ribulosylformimino)-5-amino-1-(5''-phospho-D-ribosyl)-4-imidazolecarboxamide + L-Glutamine <=> D-erythro-1-(Imidazol-4-yl)glycerol 3-phosphate + 1-(5'-Phosphoribosyl)-5-amino-4-imidazolecarboxamide + L-Glutamate (R04558, EC 4.3.2.10). Catalysed by imidazole glycerol-phosphate synthase subunit HisF: hisF (ALANTH_0058), wbuZ (ALANTH_0850); imidazole glycerol-phosphate synthase subunit HisH: hisH (ALANTH_0508), wbuY (ALANTH_0849).
6. D-erythro-1-(Imidazol-4-yl)glycerol 3-phosphate => 3-(Imidazol-4-yl)-2-oxopropyl phosphate. D-erythro-1-(Imidazol-4-yl)glycerol 3-phosphate <=> 3-(Imidazol-4-yl)-2-oxopropyl phosphate + H2O (R03457, EC 4.2.1.19). Catalysed by imidazoleglycerol-phosphate dehydratase: hisB (ALANTH_1509).
7. 3-(Imidazol-4-yl)-2-oxopropyl phosphate <=> L-Histidinol phosphate. L-Histidinol phosphate + 2-Oxoglutarate <=> 3-(Imidazol-4-yl)-2-oxopropyl phosphate + L-Glutamate (R03243, EC 2.6.1.9). Catalysed by histidinol-phosphate aminotransferase: hisC (ALANTH_2072).
8. L-Histidinol phosphate => L-Histidinol. L-Histidinol phosphate + H2O <=> L-Histidinol + Orthophosphate (R03013, EC 3.1.3.15). Catalysed by histidinol-phosphatase (PHP family): hisJ (ALANTH_1831).
9. L-Histidinol => L-Histidinal. L-Histidinol + NAD+ <=> L-Histidinal + NADH + H+ (R03012, EC 1.1.1.23). Catalysed by histidinol dehydrogenase: hisD (ALANTH_0436).
10. L-Histidinal => L-Histidine. L-Histidinal + H2O + NAD+ <=> L-Histidine + NADH + H+ (R01163, EC 1.1.1.23). Catalysed by histidinol dehydrogenase: hisD.

Compounds on the reference map, across all species:
L-Glutamate; 2-Oxoglutarate; L-Aspartate; 5-Phospho-alpha-D-ribose 1-diphosphate; L-Histidine; Carnosine; Histamine; N-Formimino-L-glutamate; Urocanate; L-Histidinol; N-Formyl-L-aspartate; N-Formyl-L-glutamate; L-Histidinol phosphate; N(pi)-Methyl-L-histidine; beta-Alanyl-N(pi)-methyl-L-histidine; 3-(Imidazol-4-yl)-2-oxopropyl phosphate; L-Histidinal; 1-(5-Phospho-D-ribosyl)-ATP; Phosphoribosyl-AMP; Imidazole-4-acetate; Imidazol-5-yl-pyruvate; N-Formimino-L-aspartate; 4-Imidazolone-5-propanoate; 1-(5-Phosphoribosyl)imidazole-4-acetate; D-erythro-1-(Imidazol-4-yl)glycerol 3-phosphate; 1-(5'-Phosphoribosyl)-5-amino-4-imidazolecarboxamide; 5-(5-Phospho-D-ribosylaminoformimino)-1-(5-phosphoribosyl)-imidazole-4-carboxamide; N-(5'-Phospho-D-1'-ribulosylformimino)-5-amino-1-(5''-phospho-D-ribosyl)-4-imidazolecarboxamide; N-Methylhistamine; Imidazole-4-acetaldehyde; (1-Ribosylimidazole)-4-acetate; 4-Imidazolone-5-acetate; 4-(beta-Acetylaminoethyl)imidazole; Hydantoin-5-propionate; Imidazole lactate; Ergothioneine; Thiourocanic acid; 4-Oxoglutaramate; Hercynine; Methylimidazole acetaldehyde; Methylimidazoleacetic acid; N-Carbamyl-L-glutamate; Isoglutamine; Formylisoglutamine; Dihydrourocanate; S-(Hercyn-2-yl)-L-cysteine S-oxide; gamma-L-Glutamyl-S-(hercyn-2-yl)-L-cysteine S-oxide

This pathway is Histidine metabolism - Aliarcobacter lanthieri.
KEGG pathway alan00340
Class: Metabolism > Amino acid metabolism

Modules complete in this genome:
* Histidine biosynthesis, PRPP => histidine (M00026)

Related pathways:
* Pentose phosphate pathway; Purine metabolism; Alanine, aspartate and glutamate metabolism
